Exchange and demand reactions in Aliivibrio sp.
Subsystem of Aliivibrio_sp__A2_bc49__testmultiplegenomes_RAST_fbamodel_SEED_model (TheMEMOLab/SalmonMicrobialGenomeAtlas_SMGA), a genome-scale metabolic model of Aliivibrio sp.. It holds 131 reactions.

Boundary reactions, extracellular_0, both ways: H+; Fumarate; Ornithine; Succinate; L-methionine R-oxide; Pb; L-alanylglycine; ala-L-Thr-L; PPi; ala-L-glu-L; Salicin; L-Proline; Na+; Cd2+; Cbl; L-Lysine; Cadaverine; GLUM; D-Fructose; Glycerol-3-phosphate; L-Glutamate; Ca2+; Cu2+; D-Mannitol; Cys-Gly; NH3; L-Arginine; Ni2+; Maltose; K+; Glycerol; Gly-Met; Phosphate; L-Methionine; Zn2+; Palmitate; L-Histidine; ala-L-asp-L; Deoxycytidine; Sucrose; Dulcose; Gly-Phe; Spermidine; L-Serine; PAN; Carnitine; Acetate; D-Methionine; L-Aspartate; N-Acetyl-D-glucosamine; L-Alanine; Gly-Cys; Ursin; Putrescine; XAN; Gly-Gln; Phenylpropanoate; Amylotriose; Sorbitol; Heme; D-Alanine; Cytosine; Mg; D-Mannose; Fe2+; BET; Formate; Gly-Tyr; Sulfate; fe3; Myristic acid; L-Methionine S-oxide; Hg2+; Ala-Leu; gly-asp-L; D-Glucose; TRHL; D-Ribose; HYXN; gly-pro-L; Maltohexaose; Gly-Leu; L-Tyrosine; O2; Vitamin B12; Choline; gly-glu-L; Ala-Gln; Uracil; met-L-ala-L; gly-asn-L; ocdca; Methanol; Ala-His; Thiamin; L-Malate; tungstate; Chitobiose; Calomide; Ala-Ala; N-Acetylmuramate; Cl-; Oxalate; Enterobactin; Fe-enterochlin; CO2; Methane; H2; H2O; L-Glutamine; L-Valine; S-Adenosyl-L-methionine; L-Cysteine; BIOT; Pyridoxal; Folate; L-Asparagine; L-Leucine; L-Phenylalanine; Riboflavin; L-Threonine; Glycine; L-Tryptophan; L-Isoleucine; Niacin; Ethanol; Mn2+; Co2+.

Boundary reactions, cytosol_0, both ways: 4-5-dihydroxy-2-3-pentanedione; S-Adenosyl-4-methylthio-2-oxobutanoate; Biomass.